Reactive oxygen species (ROS) homeostasis

Organism: Fragaria vesca
Source: Plant Reactome R-FVE-9607141

Inferred computationally, by protein orthology, from the curated rice pathway; names of forms and residue numbers follow that pathway's proteins.

Parent pathway: Detoxification; Root angle formation: elongation and curvature response
Contains the pathways:
- Generation of superoxide radicals
- Removal of superoxide radicals

Genes (sub-pathways included) (6): mrna00215.1-v1.0-hybrid, mrna00796.1-v1.0-hybrid, mrna12928.1-v1.0-hybrid, mrna21329.1-v1.0-hybrid, mrna21412.1-v1.0-hybrid, mrna31855.1-v1.0-hybrid
Oryza sativa Japonica Group genes: CPK13, CPK5, RBOHE, RBOHF